Nitrate reduction (assimilation) in Hymenobacter polaris

Class: Nitrogen metabolism. Proteins placed by automatic annotation (unreviewed entries).

Other members. Genes: nirB (HHL22_20075, A0A7Y0AHL1)
